2850323.3 (emmamglass/ProbioticsAndWomensHealth): Chlorocyclohexane and chlorobenzene degradation
Organism: Diplocloster agilis
10 reactions and 4 genes.
The model file names no subsystems; reactions are grouped by the subsystem or pathway that their identifiers have in BiGG, VMH, KEGG or MetaCyc, so a group may be only a fragment of its pathway.
The model names genes by KEGG entries, such as dpg:DESPIGER_0862. These are probably homologs, not this organism's own genes.

- trans-4-Carboxymethylenebut-2-en-4-olide + H2O <-> Maleylacetate + H+ in the cytosol. 4-carboxymethylenebut-2-en-4-olide lactonohydrolase (EC 3.1.1.45), encoded by dpg:DESPIGER_0862 or llu:AKJ09_01258.
- 4-Carboxymethylenebut-2-en-4-olide + H2O <-> H+ + Maleylacetate in the cytosol. 4-Carboxymethylenebut-2-en-4-olide lactonohydrolase (EC 3.1.1.45), encoded by dpg:DESPIGER_0862 or llu:AKJ09_01258.
- 2,5-Dichloro-carboxymethylenebut-2-en-4-olide + H2O -> 2,5-Dichloro-4-oxohex-2-enedioate + H+ in the cytosol. 4-carboxymethylenebut-2-en-4-olide lactonohydrolase (EC 3.1.1.45), encoded by dpg:DESPIGER_0862 or llu:AKJ09_01258.
- 2,3,5-Trichlorodienelactone + H2O -> 2,3,5-Trichloromaleylacetate + H+ in the cytosol. 2,3,5-trichlorodienelactone lactonohydrolase (EC 3.1.1.45), encoded by dpg:DESPIGER_0862 or llu:AKJ09_01258.
- Protoanemonin + H2O <-> cis-Acetylacrylate + H+ in the cytosol. Protoanemonin lactonohydrolase (EC 3.1.1.45), encoded by dpg:DESPIGER_0862 or llu:AKJ09_01258.
- Chloroacetic acid + H2O <-> H+ + Cl- + Glycolate in the cytosol. Chloroacetic acid halidohydrolase (EC 3.8.1.2, 3.8.1.3), encoded by mpz:Marpi_2116.
- 2,4,5-Trichloro-2,5-cyclohexadiene-1-ol + H2O <-> 2,5-Dichloro-2,5-cyclohexadiene-1,4-diol + H+ + Cl- in the cytosol. LINB2-RXN (EC 3.8.1.5), encoded by capr:EQM14_03060.
- 1,3,4,6-Tetrachloro-1,4-cyclohexadiene + H2O <-> H+ + Cl- + 2,4,5-Trichloro-2,5-cyclohexadiene-1-ol in the cytosol. 1,3,4,6-Tetrachloro-1,4-cyclohexadiene chlorohydrolase (EC 3.8.1.5), encoded by capr:EQM14_03060.
- beta-BHC + H2O <-> beta-2,3,4,5,6-Pentachlorocyclohexanol + H+ + Cl- in the cytosol. beta-hexachlorocyclohexane halidohydrolase (EC 3.8.1.5), encoded by capr:EQM14_03060.
- H2O + beta-2,3,4,5,6-Pentachlorocyclohexanol <-> beta-2,3,5,6-Tetrachloro-1,4-cyclohexanediol + H+ + Cl- in the cytosol. beta-2,3,4,5,6-Pentachlorocyclohexanol halidohydrolase (EC 3.8.1.5), encoded by capr:EQM14_03060.

Genes: dpg:DESPIGER_0862, llu:AKJ09_01258, mpz:Marpi_2116, capr:EQM14_03060